Organism: Oryza sativa ssp. indica
Source: MapMan bin assignment (PLAZA 5.0)

Genes assigned to this bin (4):
OsR498G0714097100.01, OsR498G0203990200.01, OsR498G0100908700.01, OsR498G0100909100.01

MapMan bin: Protein modification > ADP-ribosylation > protein ADP-ribosyltransferase (PARP)
Identifier: 18.5.1
Parent bin: Protein modification > ADP-ribosylation
